# Cellular respiration > tricarboxylic acid cycle > succinate dehydrogenase complex > SDH1-type flavoprotein component

Organism: Cyanidioschyzon merolae
Source: MapMan bin assignment (Mercator4 X4, Ensembl Plants 39)

Genes assigned to this bin (1):
- CYME_CMT582C (succinate dehydrogenase flavoprotein subunit precursor)

Identifier: 2.3.6.1
Parent bin: Cellular respiration > tricarboxylic acid cycle > succinate dehydrogenase complex
